MapMan bin: DNA damage response > nucleotide excision repair (NER) > multi-functional TFIIh complex > CAK kinase module > scaffolding subunit TFB3
Species: Chlamydomonas reinhardtii
Database: MapMan bin assignment (PLAZA 5.0)
Identifier: 14.6.3.1.1
Parent bin: DNA damage response > nucleotide excision repair (NER) > multi-functional TFIIh complex > CAK kinase module

Genes assigned to this bin (1):
- CHLRE_16g672753v5 (uncharacterized protein)
